Organism: Frondihabitans australicus. Proteins placed by automatic annotation (unreviewed entries).

Sub-pathway: acetyl-CoA from acetate
Step 1 of 2: acetate kinase (EC 2.7.2.1). Genes: ackA (C8E83_0221, A0A495IAV5)
  acetate + ATP = acetyl phosphate + ADP [RHEA:11352]
Step 2 of 2: phosphate acetyltransferase (EC 2.3.1.8). Genes: C8E83_0220 (A0A495IAV3)
  acetyl-CoA + phosphate = acetyl phosphate + CoA [RHEA:19521]

Pathway: acetyl-CoA biosynthesis (metabolic intermediate biosynthesis) in Frondihabitans australicus.
